Protoporphyrin-IX biosynthesis in Brockia lithotrophica

Class: Porphyrin-containing compound metabolism. Proteins placed by automatic annotation (unreviewed entries).

Sub-pathway: 5-aminolevulinate from L-glutamyl-tRNA(Glu)
Step 1 of 2: glutamyl-tRNA reductase (EC 1.2.1.70). Genes: hemA (C7438_1612, A0A660KYV3)
  (S)-4-amino-5-oxopentanoate + tRNA(Glu) + NADP(+) = L-glutamyl-tRNA(Glu) + NADPH + H(+) [RHEA:12344]
Step 2 of 2: glutamate-1-semialdehyde 2,1-aminomutase (EC 5.4.3.8). Genes: hemL (C7438_0816, A0A660KYI5), hemL (C7438_0786, A0A660L8D3)
  (S)-4-amino-5-oxopentanoate = 5-aminolevulinate [RHEA:14265]

Sub-pathway: coproporphyrinogen-III from 5-aminolevulinate
Step 1 of 4: porphobilinogen synthase (EC 4.2.1.24). Genes: C7438_1608 (A0A660KVV3)
  2 5-aminolevulinate = porphobilinogen + 2 H2O + H(+) [RHEA:24064]
Step 4 of 4: uroporphyrinogen decarboxylase (EC 4.1.1.37). Genes: hemE (C7438_1540, A0A660L0E2)
  uroporphyrinogen III + 4 H(+) = coproporphyrinogen III + 4 CO2 [RHEA:19865]
